Lipoate biosynthesis in Haliscomenobacter hydrossis DSM 1100

Genome GCF_000212735.1 (Bacteroidota); 2 of 3 orthologous groups present.

- LipA, Lipoate synthase (COG0320; EC 2.8.1.8): HALHY_RS09505 (WP_013764330.1, 293 aa)
  [[Fe-S] cluster scaffold protein carrying a second [4Fe-4S](2+) cluster] + N(6)-octanoyl-L-lysyl-[protein] + 2 oxidized [2Fe-2S]-[ferredoxin] + 2 S-adenosyl-L-methionine + 4 H(+) = [[Fe-S] cluster scaffold protein] + N(6)-[(R)-dihydrolipoyl]-L-lysyl-[protein] + 4 Fe(3+) + 2 hydrogen sulfide + 2 5'-deoxyadenosine + 2 L-methionine + 2 reduced [2Fe-2S]-[ferredoxin]
- LipB, Lipoate-protein ligase B (COG0321; EC 2.3.1.181): HALHY_RS31915 (WP_013768711.1, 244 aa)
  octanoyl-[ACP] + L-lysyl-[protein] = N(6)-octanoyl-L-lysyl-[protein] + holo-[ACP] + H(+)
Not found in this genome: LplA (COG0095)
